Two-component system - Methanoculleus bourgensis MAB1
KEGG pathway mema02020
Organism: Methanoculleus bourgensis MAB1 (Prokaryotes > Archaea > Methanobacteriota > Methanoculleus)
Genes are placed on KEGG's reference pathway by orthology. The organism may not use every step.
Class: Environmental Information Processing > Signal transduction

Interactions and regulation (reference wiring, genes placed by orthology):
- Key: -> activation, -| inhibition, => induced expression, =| repressed expression, --- binding, -+- dissociation, ..> indirect effect, -/- lost interaction, ... state change.
- Potassium cation -> MMAB1_2586 [kdpD]
- the complex of cheA + MMAB1_0262 [mcp]/MMAB1_1610 [mcp] + MMAB1_0261 [cheW]/MMAB1_1611 [cheW] -> cheY; cheB (phosphorylation)
- cheB -| MMAB1_0262 [mcp]/MMAB1_1610 [mcp] (demethylation)
- cheR -> MMAB1_0262 [mcp]/MMAB1_1610 [mcp] (methylation)

Genes:
- pstS (MMAB1_0729): Phosphate-binding protein pstS Short=PBP [K02040]
- MMAB1_2586: fused sensory histidine kinase in two-component regulatory system with KdpE: signal sensing protein; sensory histidine kinase (fragment) [K07646; EC 2.7.13.3]
- kdpC (MMAB1_2585): potassium translocating ATPase, subunit C [K01548]
- MMAB1_0032: membrane protein of unknown function [K08177]
- MMAB1_1450: conserved protein of unknown function [K04751]
- MMAB1_1709: Glutamine synthetase (fragment) [K01915; EC 6.3.1.2]
- glnA (MMAB1_2000): Glutamine synthetase [K01915; EC 6.3.1.2]
- glnA (MMAB1_3208): Glutamine synthetase [K01915; EC 6.3.1.2]
- MMAB1_3361: conserved protein of unknown function [K00626; EC 2.3.1.9]
- cheR (MMAB1_1612): Chemotaxis protein methyltransferase CheR [K00575; EC 2.1.1.80]
- MMAB1_0262: Methyl-accepting chemotaxis sensory transducer with Pas/Pac sensor (fragment) [K03406]
- MMAB1_1610: Methanoculleus bourgensis MS2 complete genome [K03406]
- MMAB1_0261: Chemotaxis protein cheW [K03408]
- MMAB1_1611: Chemotaxis protein cheW [K03408]
- cheA (MMAB1_2418): Two-component system, chemotaxis family, sensor kinase CheA [K03407; EC 2.7.13.3]
- cheY (MMAB1_2420): regulator of chemotaxis and motility [K03413]
- cheB (MMAB1_2419): Chemotaxis response regulator protein-glutamate methylesterase 1 [K03412; EC 3.1.1.61, 3.5.1.44]
- MMAB1_3021: putative Cytochrome bd-type quinol oxidase subunit 1-like protein [K00425; EC 7.1.1.7]
- MMAB1_3024: membrane protein of unknown function [K00425; EC 7.1.1.7]
- wecB (MMAB1_3190): UDP-N-acetylglucosamine 2-epimerase [K01791; EC 5.1.3.14]
- MMAB1_1083: UDP-N-acetyl-D-mannosaminuronic acid dehydrogenase [K02472; EC 1.1.1.336]
- MMAB1_2730: UDP-N-acetyl-D-mannosaminuronic acid dehydrogenase (fragment) [K02472; EC 1.1.1.336]
